Organism: Rheinheimera mesophila. Proteins placed by automatic annotation (unreviewed entries).

Sub-pathway: N(2)-acetyl-L-ornithine from L-glutamate
Step 1 of 4: amino-acid N-acetyltransferase (EC 2.3.1.1). Genes: argA (EIK76_11240, A0A3P3QJV4)
  L-glutamate + acetyl-CoA = N-acetyl-L-glutamate + CoA + H(+) [RHEA:24292]
Step 2 of 4: acetylglutamate kinase (EC 2.7.2.8). Genes: argB (EIK76_09285, A0A3P3QKP7)
  N-acetyl-L-glutamate + ATP = N-acetyl-L-glutamyl 5-phosphate + ADP [RHEA:14629]
Step 3 of 4: N-acetyl-gamma-glutamyl-phosphate reductase (EC 1.2.1.38). Genes: argC (EIK76_09290, A0A3P3QIV9)
  N-acetyl-L-glutamate 5-semialdehyde + phosphate + NADP(+) = N-acetyl-L-glutamyl 5-phosphate + NADPH + H(+) [RHEA:21588]
Step 4 of 4: acetylornithine transaminase (EC 2.6.1.11). Genes: argD (EIK76_09170, A0A3P3QIP3), argD (EIK76_01110, A0A3P3QNY6)
  N(2)-acetyl-L-ornithine + 2-oxoglutarate = N-acetyl-L-glutamate 5-semialdehyde + L-glutamate [RHEA:18049]

Sub-pathway: carbamoyl phosphate from bicarbonate
Step 1 of 1: carbamoyl-phosphate synthase (glutamine-hydrolyzing) (EC 6.3.5.5). Genes: carA (EIK76_13050, A0A3P3QDU4)
  hydrogencarbonate + L-glutamine + 2 ATP + H2O = carbamoyl phosphate + L-glutamate + 2 ADP + phosphate + 2 H(+) [RHEA:18633]
  L-glutamine + H2O = L-glutamate + NH4(+) [RHEA:15889]
Step 1 of 1: carbamoyl-phosphate synthase (glutamine-hydrolyzing) (EC 6.3.5.5); carbamoyl-phosphate synthase (ammonia) (EC 6.3.4.16). Genes: carB (EIK76_13055, A0A3P3QE64)
  hydrogencarbonate + L-glutamine + 2 ATP + H2O = carbamoyl phosphate + L-glutamate + 2 ADP + phosphate + 2 H(+) [RHEA:18633]
  hydrogencarbonate + NH4(+) + 2 ATP = carbamoyl phosphate + 2 ADP + phosphate + 2 H(+) [RHEA:18029]

Sub-pathway: L-arginine from L-ornithine and carbamoyl phosphate
Step 2 of 3: argininosuccinate synthase (EC 6.3.4.5). Genes: argG (EIK76_09275, A0A3P3QIV3)
  L-citrulline + L-aspartate + ATP = 2-(N(omega)-L-arginino)succinate + AMP + diphosphate + H(+) [RHEA:10932]
Step 3 of 3: argininosuccinate lyase (EC 4.3.2.1). Genes: argH (EIK76_09270, A0A3P3QIR2)
  2-(N(omega)-L-arginino)succinate = fumarate + L-arginine [RHEA:24020]

Not placed at a step:
Other members. Genes: argR (EIK76_10300, A0A3P3QK13)

Pathway: L-arginine biosynthesis (amino-acid biosynthesis) in Rheinheimera mesophila.
